MapMan bin: protein > degradation > ubiquitin > ubiquitin;protein > degradation > ubiquitin
Species: Chlamydomonas reinhardtii
Database: MapMan bin assignment (MapMan 3, JGI v5.5)
Parent bin: protein > degradation > ubiquitin > ubiquitin;protein > degradation

Genes assigned to this bin (2):
- CHLRE_15g637100v5 (uncharacterized protein)
- CHLRE_09g396400v5 (uncharacterized protein)
